One subsystem of Gemmobacter-aquarius (paromita98/RECONSTRUCTION-OF-GENOME-SCALE-METABOLIC-MODEL), a genome-scale metabolic model of Paragemmobacter aquarius: 5 reactions.

- H2O + O2 + Glycine -> H2O2 + Glyoxalate + NH3 in the cytosol. glycine:oxygen oxidoreductase (deaminating) (EC 1.4.3.3), no gene assigned.
- H2O + O2 + D-Alanine -> Pyruvate + H2O2 + NH3 in the cytosol. D-alanine:oxygen oxidoreductase (deaminating) (EC 1.4.3.3), no gene assigned.
- H2O + O2 + Sarcosine -> H2O2 + Glyoxalate + Methanamine in the cytosol. sarcosine:oxygen oxidoreductase (deaminating) (EC 1.4.3.3, 1.4.3.19), no gene assigned.
- H2O + O2 + N-Ethylglycine -> H2O2 + Glyoxalate + Ethylamine in the cytosol. N-ethylglycine:oxygen oxidoreductase (deaminating) (EC 1.4.3.3, 1.4.3.19), no gene assigned.
- O2 + Glycine -> H+ + H2O2 + Iminoglycine in the cytosol. glycine oxidase (EC 1.4.3.3, 1.4.3.19), no gene assigned.

Subsystem: glyphosate degradation II